A KEGG organism pathway
Organism: Bacteroides parvus (Prokaryotes > Bacteria > Bacteroidota > Bacteroides)
Derived from the reference map by orthology, which does not show that the pathway is active here.

[Reaction sequence 1]
1. Phosphatidate => CDP-diacylglycerol. CTP + Phosphatidate <=> Diphosphate + CDP-diacylglycerol (R01799, EC 2.7.7.41). Catalysed by phosphatidate cytidylyltransferase: JXR92_007125.
2. CDP-diacylglycerol => Phosphatidylserine. CDP-diacylglycerol + L-Serine <=> CMP + Phosphatidylserine (R01800, EC 2.7.8.8). Catalysed by CDP-diacylglycerol---serine O-phosphatidyltransferase: pssA (JXR92_006920).
3. Phosphatidylserine => Phosphatidylethanolamine. Phosphatidylserine <=> Phosphatidylethanolamine + CO2 (R02055, EC 4.1.1.65). Catalysed by phosphatidylserine decarboxylase: JXR92_006925.

[Further reactions]
  1,2-Diacyl-sn-glycerol => Phosphatidate. ATP + 1,2-Diacyl-sn-glycerol <=> ADP + Phosphatidate (R02240, EC 2.7.1.107). Catalysed by diacylglycerol kinase (ATP): JXR92_013560.
  sn-Glycero-3-phosphocholine => sn-Glycerol 3-phosphate + Choline. sn-Glycero-3-phosphocholine + H2O <=> Choline + sn-Glycerol 3-phosphate (R01030, EC 3.1.4.46). Catalysed by glycerophosphoryl diester phosphodiesterase: JXR92_003550, JXR92_013930.
  sn-Glycerol 3-phosphate <=> Glycerone phosphate. sn-Glycerol 3-phosphate + NAD+ <=> Glycerone phosphate + NADH + H+ (R00842, EC 1.1.1.94). Catalysed by glycerol-3-phosphate dehydrogenase (NAD(P)+): JXR92_017295.
  1-Acyl-sn-glycerol 3-phosphate => Phosphatidate. Phosphatidate + CoA <=> 1-Acyl-sn-glycerol 3-phosphate + Acyl-CoA (R02241, EC 2.3.1.51). Catalysed by 1-acyl-sn-glycerol-3-phosphate acyltransferase: JXR92_009780.
  sn-Glycerol 3-phosphate <=> Glycerone phosphate. sn-Glycerol 3-phosphate + NADP+ <=> Glycerone phosphate + NADPH + H+ (R00844, EC 1.1.1.94). Catalysed by glycerol-3-phosphate dehydrogenase (NAD(P)+): JXR92_017295.
  sn-Glycero-3-phosphoethanolamine => Ethanolamine + sn-Glycerol 3-phosphate. sn-Glycero-3-phosphoethanolamine + H2O <=> Ethanolamine + sn-Glycerol 3-phosphate (R01470, EC 3.1.4.46). Catalysed by glycerophosphoryl diester phosphodiesterase: JXR92_003550, JXR92_013930.
  Phosphatidylglycerol => Cardiolipin. 2 Phosphatidylglycerol <=> Cardiolipin + Glycerol (R07390, EC 2.7.8.-). Catalysed by cardiolipin synthase A/B: cls (JXR92_007030), cls (JXR92_017065).

[Other genes on the map]
  JXR92_009650: phosphatidylglycerophosphatase

Name of this pathway: Glycerophospholipid metabolism - Bacteroides parvus
KEGG pathway bhum00564
Class: Metabolism > Lipid metabolism

[Modules complete in this genome]
  Phosphatidylethanolamine (PE) biosynthesis, PA => PS => PE (M00093)
